L-leucine biosynthesis in Buttiauxella warmboldiae

Class: Amino-acid biosynthesis. Proteins placed by automatic annotation (unreviewed entries).

Sub-pathway: L-leucine from 3-methyl-2-oxobutanoate
Step 1 of 4: 2-isopropylmalate synthase (EC 2.3.3.13). Genes: leuA (EHN07_00965, A0A3N5DTG3)
  3-methyl-2-oxobutanoate + acetyl-CoA + H2O = (2S)-2-isopropylmalate + CoA + H(+) [RHEA:21524]
Step 2 of 4: 3-isopropylmalate dehydratase (EC 4.2.1.33). Genes: leuD (EHN07_00980, A0A3N5DZ58), leuC (EHN07_00975, A0A3N5E6Q7)
  (2R,3S)-3-isopropylmalate = (2S)-2-isopropylmalate [RHEA:32287]
Step 3 of 4: 3-isopropylmalate dehydrogenase (EC 1.1.1.85). Genes: leuB (EHN07_00970, A0A3N5DR29)
  (2R,3S)-3-isopropylmalate + NAD(+) = 4-methyl-2-oxopentanoate + CO2 + NADH [RHEA:32271]
Step 4 of 4: branched-chain-amino-acid transaminase (EC 2.6.1.42). Genes: ilvE (EHN07_13510, A0A3N5DHX5)
  L-leucine + 2-oxoglutarate = 4-methyl-2-oxopentanoate + L-glutamate [RHEA:18321]
  L-valine + 2-oxoglutarate = 3-methyl-2-oxobutanoate + L-glutamate [RHEA:24813]
  L-isoleucine + 2-oxoglutarate = (S)-3-methyl-2-oxopentanoate + L-glutamate [RHEA:24801]
